Organism: Lupinus albus
Source: MapMan bin assignment (PLAZA 5.0)

Component RPL3 (4):
Lalb_Chr02g0141471, Lalb_Chr06g0161671, Lalb_Chr07g0189221, Lalb_Chr21g0305531

Component RPL10a (9):
Lalb_Chr00c36g0408701, Lalb_Chr00c36g0408711, Lalb_Chr02g0154941, Lalb_Chr06g0172231, Lalb_Chr06g0172351, Lalb_Chr14g0376041, Lalb_Chr21g0315811, Lalb_Chr24g0392971, Lalb_Chr24g0392981

Component RPL11 (7):
Lalb_Chr03g0032291, Lalb_Chr15g0086231, Lalb_Chr19g0132451, Lalb_Chr20g0117531, Lalb_Chr01g0007711, Lalb_Chr21g0316411, Lalb_Chr18g0054671

Component RPL12 (5):
Lalb_Chr01g0004301, Lalb_Chr03g0027371, Lalb_Chr14g0374651, Lalb_Chr19g0137241, Lalb_Chr22g0350241

Component RPL13 (5):
Lalb_Chr04g0254891, Lalb_Chr05g0215401, Lalb_Chr09g0325231, Lalb_Chr10g0099771, Lalb_Chr16g0380711

Component RPL13a (4):
Lalb_Chr07g0194061, Lalb_Chr07g0194071, Lalb_Chr12g0209721, Lalb_Chr13g0291121

Component RPL14 (5):
Lalb_Chr21g0312121, Lalb_Chr19g0128001, Lalb_Chr01g0008011, Lalb_Chr03g0037371, Lalb_Chr06g0169181

Component RPL15 (4):
Lalb_Chr05g0214361, Lalb_Chr09g0330001, Lalb_Chr16g0379481, Lalb_Chr09g0324321

Component RPL17 (5):
Lalb_Chr07g0187421 Lalb_Chr08g0230681 Lalb_Chr12g0206261 Lalb_Chr13g0294271 Lalb_Chr23g0278011

Component RPL18 (5):
Lalb_Chr02g0148051 Lalb_Chr04g0260641 Lalb_Chr06g0167741 Lalb_Chr15g0077431 Lalb_Chr21g0310541

Component RPL18a (3):
Lalb_Chr20g0118031, Lalb_Chr15g0086931, Lalb_Chr18g0055581

Component RPL4 (5):
Lalb_Chr01g0019061, Lalb_Chr02g0153611, Lalb_Chr20g0112921, Lalb_Chr21g0314621, Lalb_Chr25g0289281

Component RPL19 (5):
Lalb_Chr04g0259861, Lalb_Chr06g0166581, Lalb_Chr15g0078371, Lalb_Chr18g0046861, Lalb_Chr21g0309331

Component RPL21 (3):
Lalb_Chr01g0017601, Lalb_Chr20g0111021, Lalb_Chr25g0287591

Component RPL22 (4):
Lalb_Chr02g0146361, Lalb_Chr04g0260671, Lalb_Chr06g0166481, Lalb_Chr21g0309231

Component RPL23 (5):
Lalb_Chr01g0019531, Lalb_Chr06g0170681, Lalb_Chr02g0152701, Lalb_Chr20g0113681, Lalb_Chr21g0314101

Component RPL23a (4):
Lalb_Chr01g0003841 Lalb_Chr14g0374981 Lalb_Chr03g0026891 Lalb_Chr19g0137661

Component RPL24 (2):
Lalb_Chr01g0004761 Lalb_Chr03g0027931

Component RPL26 (5):
Lalb_Chr05g0213691, Lalb_Chr09g0323581, Lalb_Chr15g0090051, Lalb_Chr16g0378841, Lalb_Chr20g0122201

Component RPL27 (3):
Lalb_Chr18g0052161 Lalb_Chr20g0114271 Lalb_Chr15g0083821

Component RPL27a (6):
Lalb_Chr16g0381941, Lalb_Chr13g0297651, Lalb_Chr12g0201871, Lalb_Chr09g0326121, Lalb_Chr07g0182961, Lalb_Chr05g0216581

Component RPL28 (3):
Lalb_Chr04g0263131, Lalb_Chr22g0351681, Lalb_Chr25g0280551

Component RPL5 (5):
Lalb_Chr10g0100181, Lalb_Chr04g0254591, Lalb_Chr17g0342251, Lalb_Chr11g0075851, Lalb_Chr23g0278271

Component RPL29 (3):
Lalb_Chr07g0182121, Lalb_Chr12g0200931, Lalb_Chr13g0298361

Component RPL30 (5):
Lalb_Chr17g0336491, Lalb_Chr21g0317881, Lalb_Chr02g0158311, Lalb_Chr06g0174651, Lalb_Chr04g0258131

Component RPL31 (4):
Lalb_Chr24g0393941, Lalb_Chr05g0223511, Lalb_Chr09g0331721, Lalb_Chr14g0375281

Component RPL32 (7):
Lalb_Chr07g0186101, Lalb_Chr07g0186611, Lalb_Chr11g0073281, Lalb_Chr12g0204761, Lalb_Chr13g0295031, Lalb_Chr14g0366941, Lalb_Chr23g0275951

Component RPL34 (6):
Lalb_Chr04g0256081 Lalb_Chr05g0220361 Lalb_Chr09g0329291 Lalb_Chr10g0098241 Lalb_Chr16g0385811 Lalb_Chr17g0340631

Component RPL35 (5):
Lalb_Chr21g0314471, Lalb_Chr02g0153311, Lalb_Chr06g0164161, Lalb_Chr02g0143951, Lalb_Chr21g0307271

Component RPL35a (5):
Lalb_Chr04g0250811, Lalb_Chr07g0188371, Lalb_Chr10g0104951, Lalb_Chr12g0209061, Lalb_Chr17g0346501

Component RPL36 (6):
Lalb_Chr03g0034691, Lalb_Chr01g0009401, Lalb_Chr06g0161201, Lalb_Chr21g0305101, Lalb_Chr19g0130761, Lalb_Chr02g0141121

Component RPL36a (5):
Lalb_Chr07g0189401 Lalb_Chr12g0208531 Lalb_Chr13g0291581 Lalb_Chr15g0090521 Lalb_Chr20g0123161

Component RPL37 (5):
Lalb_Chr04g0262781 Lalb_Chr14g0373321 Lalb_Chr22g0351321 Lalb_Chr24g0395891 Lalb_Chr25g0279921

Component RPL6 (4):
Lalb_Chr08g0238851 Lalb_Chr20g0108141 Lalb_Chr23g0272351 Lalb_Chr23g0272381

Component RPL37a (6):
Lalb_Chr05g0214181, Lalb_Chr05g0220841, Lalb_Chr09g0324061, Lalb_Chr09g0329741, Lalb_Chr12g0210401, Lalb_Chr16g0386361

Component RPL38 (8):
Lalb_Chr01g0003071, Lalb_Chr03g0026001, Lalb_Chr13g0294031, Lalb_Chr14g0372541, Lalb_Chr15g0086641, Lalb_Chr18g0055141, Lalb_Chr19g0138401, Lalb_Chr24g0396731

Component RPL39 (4):
Lalb_Chr11g0063581, Lalb_Chr08g0244301, Lalb_Chr23g0268351, Lalb_Chr11g0072771

Component RPL40 (5):
Lalb_Chr01g0018041, Lalb_Chr08g0239881, Lalb_Chr20g0111621, Lalb_Chr11g0067191, Lalb_Chr23g0271761

Component RPP0 (4):
Lalb_Chr04g0250681, Lalb_Chr17g0346681, Lalb_Chr18g0052661, Lalb_Chr10g0105081

Component RPP1 (4):
Lalb_Chr08g0239701, Lalb_Chr11g0067371, Lalb_Chr15g0076511, Lalb_Chr23g0271911

Component RPP2 (8):
Lalb_Chr02g0155081, Lalb_Chr03g0027981, Lalb_Chr06g0173291, Lalb_Chr14g0374121, Lalb_Chr19g0136671, Lalb_Chr21g0315481, Lalb_Chr22g0350661, Lalb_Chr24g0395221

Component RPP3 (2):
Lalb_Chr07g0185421, Lalb_Chr13g0295841

Component RPL7 (6):
Lalb_Chr11g0074691, Lalb_Chr23g0276741, Lalb_Chr01g0010731, Lalb_Chr08g0231981, Lalb_Chr25g0278661, Lalb_Chr04g0264651

Component RPL7a (5):
Lalb_Chr00c01g0403851, Lalb_Chr01g0001581, Lalb_Chr03g0024901, Lalb_Chr19g0139311, Lalb_Chr22g0360241

Component RPL8 (4):
Lalb_Chr05g0212421, Lalb_Chr16g0377541, Lalb_Chr09g0321831, Lalb_Chr09g0333091

Component RPL9 (4):
Lalb_Chr04g0252511, Lalb_Chr08g0239471, Lalb_Chr11g0067511, Lalb_Chr23g0272021

Component RPL10 (3):
Lalb_Chr08g0239291, Lalb_Chr11g0067641, Lalb_Chr23g0272101

MapMan bin: Protein biosynthesis > ribosome biogenesis > large ribosomal subunit (LSU) > LSU proteome
Identifier: 17.1.2.1
Parent bin: Protein biosynthesis > ribosome biogenesis > large ribosomal subunit (LSU)
Child terms with annotated genes: Protein biosynthesis > ribosome biogenesis > large ribosomal subunit (LSU) > LSU proteome > component RPL3 (4); Protein biosynthesis > ribosome biogenesis > large ribosomal subunit (LSU) > LSU proteome > component RPL10a (9); Protein biosynthesis > ribosome biogenesis > large ribosomal subunit (LSU) > LSU proteome > component RPL11 (7); Protein biosynthesis > ribosome biogenesis > large ribosomal subunit (LSU) > LSU proteome > component RPL12 (5); Protein biosynthesis > ribosome biogenesis > large ribosomal subunit (LSU) > LSU proteome > component RPL13 (5); Protein biosynthesis > ribosome biogenesis > large ribosomal subunit (LSU) > LSU proteome > component RPL13a (4); Protein biosynthesis > ribosome biogenesis > large ribosomal subunit (LSU) > LSU proteome > component RPL14 (5); Protein biosynthesis > ribosome biogenesis > large ribosomal subunit (LSU) > LSU proteome > component RPL15 (4); Protein biosynthesis > ribosome biogenesis > large ribosomal subunit (LSU) > LSU proteome > component RPL17 (5); Protein biosynthesis > ribosome biogenesis > large ribosomal subunit (LSU) > LSU proteome > component RPL18 (5); Protein biosynthesis > ribosome biogenesis > large ribosomal subunit (LSU) > LSU proteome > component RPL18a (3); Protein biosynthesis > ribosome biogenesis > large ribosomal subunit (LSU) > LSU proteome > component RPL4 (5); Protein biosynthesis > ribosome biogenesis > large ribosomal subunit (LSU) > LSU proteome > component RPL19 (5); Protein biosynthesis > ribosome biogenesis > large ribosomal subunit (LSU) > LSU proteome > component RPL21 (3); Protein biosynthesis > ribosome biogenesis > large ribosomal subunit (LSU) > LSU proteome > component RPL22 (4); Protein biosynthesis > ribosome biogenesis > large ribosomal subunit (LSU) > LSU proteome > component RPL23 (5); Protein biosynthesis > ribosome biogenesis > large ribosomal subunit (LSU) > LSU proteome > component RPL23a (4); Protein biosynthesis > ribosome biogenesis > large ribosomal subunit (LSU) > LSU proteome > component RPL24 (2); Protein biosynthesis > ribosome biogenesis > large ribosomal subunit (LSU) > LSU proteome > component RPL26 (5); Protein biosynthesis > ribosome biogenesis > large ribosomal subunit (LSU) > LSU proteome > component RPL27 (3); Protein biosynthesis > ribosome biogenesis > large ribosomal subunit (LSU) > LSU proteome > component RPL27a (6); Protein biosynthesis > ribosome biogenesis > large ribosomal subunit (LSU) > LSU proteome > component RPL28 (3); Protein biosynthesis > ribosome biogenesis > large ribosomal subunit (LSU) > LSU proteome > component RPL5 (5); Protein biosynthesis > ribosome biogenesis > large ribosomal subunit (LSU) > LSU proteome > component RPL29 (3); Protein biosynthesis > ribosome biogenesis > large ribosomal subunit (LSU) > LSU proteome > component RPL30 (5); Protein biosynthesis > ribosome biogenesis > large ribosomal subunit (LSU) > LSU proteome > component RPL31 (4); Protein biosynthesis > ribosome biogenesis > large ribosomal subunit (LSU) > LSU proteome > component RPL32 (7); Protein biosynthesis > ribosome biogenesis > large ribosomal subunit (LSU) > LSU proteome > component RPL34 (6); Protein biosynthesis > ribosome biogenesis > large ribosomal subunit (LSU) > LSU proteome > component RPL35 (5); Protein biosynthesis > ribosome biogenesis > large ribosomal subunit (LSU) > LSU proteome > component RPL35a (5); Protein biosynthesis > ribosome biogenesis > large ribosomal subunit (LSU) > LSU proteome > component RPL36 (6); Protein biosynthesis > ribosome biogenesis > large ribosomal subunit (LSU) > LSU proteome > component RPL36a (5); Protein biosynthesis > ribosome biogenesis > large ribosomal subunit (LSU) > LSU proteome > component RPL37 (5); Protein biosynthesis > ribosome biogenesis > large ribosomal subunit (LSU) > LSU proteome > component RPL6 (4); Protein biosynthesis > ribosome biogenesis > large ribosomal subunit (LSU) > LSU proteome > component RPL37a (6); Protein biosynthesis > ribosome biogenesis > large ribosomal subunit (LSU) > LSU proteome > component RPL38 (8); Protein biosynthesis > ribosome biogenesis > large ribosomal subunit (LSU) > LSU proteome > component RPL39 (4); Protein biosynthesis > ribosome biogenesis > large ribosomal subunit (LSU) > LSU proteome > component RPL40 (5); Protein biosynthesis > ribosome biogenesis > large ribosomal subunit (LSU) > LSU proteome > component RPP0 (4); Protein biosynthesis > ribosome biogenesis > large ribosomal subunit (LSU) > LSU proteome > component RPP1 (4); Protein biosynthesis > ribosome biogenesis > large ribosomal subunit (LSU) > LSU proteome > component RPP2 (8); Protein biosynthesis > ribosome biogenesis > large ribosomal subunit (LSU) > LSU proteome > component RPP3 (2); Protein biosynthesis > ribosome biogenesis > large ribosomal subunit (LSU) > LSU proteome > component RPL7 (6); Protein biosynthesis > ribosome biogenesis > large ribosomal subunit (LSU) > LSU proteome > component RPL7a (5); Protein biosynthesis > ribosome biogenesis > large ribosomal subunit (LSU) > LSU proteome > component RPL8 (4); Protein biosynthesis > ribosome biogenesis > large ribosomal subunit (LSU) > LSU proteome > component RPL9 (4); Protein biosynthesis > ribosome biogenesis > large ribosomal subunit (LSU) > LSU proteome > component RPL10 (3)
